Organism: Lachancea meyersii CBS 8951. Proteins placed by automatic annotation (unreviewed entries).

Sub-pathway: (R)-pantoate from 3-methyl-2-oxobutanoate
Step 1 of 2: 3-methyl-2-oxobutanoate hydroxymethyltransferase (EC 2.1.2.11). Genes: LAME_0H06854G (A0A1G4KES4)
  (6R)-5,10-methylene-5,6,7,8-tetrahydrofolate + 3-methyl-2-oxobutanoate + H2O = 2-dehydropantoate + (6S)-5,6,7,8-tetrahydrofolate [RHEA:11824]

Sub-pathway: (R)-pantothenate from (R)-pantoate and beta-alanine
Step 1 of 1: pantoate--beta-alanine ligase (AMP-forming) (EC 6.3.2.1). Genes: LAME_0F03862G (A0A1G4JRZ5)
  (R)-pantoate + beta-alanine + ATP = (R)-pantothenate + AMP + diphosphate + H(+) [RHEA:10912]

Pathway: (R)-pantothenate biosynthesis (cofactor biosynthesis) in Lachancea meyersii CBS 8951.
